Organism: Saccharopolyspora rectivirgula. Proteins placed by automatic annotation (unreviewed entries).

Sub-pathway: XMP from IMP
Step 1 of 1: IMP dehydrogenase (EC 1.1.1.205). Genes: guaB (GU90_04905, A0A073B1K4)
  IMP + NAD(+) + H2O = XMP + NADH + H(+) [RHEA:11708]

Pathway: XMP biosynthesis via de novo pathway (purine metabolism) in Saccharopolyspora rectivirgula.
